Organism: Avicennia marina
Source: MapMan bin assignment (PLAZA 5.0)

Genes assigned to this bin (2):
- MSTRG.27894
- MSTRG.4892

MapMan bin: Redox homeostasis > glutathione-based redox regulation > glutathione S-transferase activities > class zeta glutathione S-transferase
Identifier: 10.3.3.1
Parent bin: Redox homeostasis > glutathione-based redox regulation > glutathione S-transferase activities
